# Glycolysis / Gluconeogenesis - Tessaracoccus sp. T2.5-30
KEGG pathway tez00010
Organism: Tessaracoccus sp. T2.5-30 (Prokaryotes > Bacteria > Actinomycetota > Tessaracoccus)
Projected from a reference pathway through KEGG orthologs, so not all of it need apply to this organism.
Class: Metabolism > Carbohydrate metabolism

Glycolysis is the process of converting glucose into pyruvate and generating small amounts of ATP (energy) and NADH (reducing power). It is a central pathway that produces important precursor metabolites: six-carbon compounds of glucose-6P and fructose-6P and three-carbon compounds of glycerone-P, glyceraldehyde-3P, glycerate-3P, phosphoenolpyruvate, and pyruvate. Acetyl-CoA, another important precursor metabolite, is produced by oxidative decarboxylation of pyruvate. When the enzyme genes of this pathway are examined in completely sequenced genomes, the reaction steps of three-carbon compounds from glycerone-P to pyruvate form a conserved core module, which is found in almost all organisms and which sometimes contains operon structures in bacterial genomes. Gluconeogenesis is a synthesis pathway of glucose from noncarbohydrate precursors. It is essentially a reversal of glycolysis with minor variations of alternative paths.

Glycolysis (Embden-Meyerhof pathway), glucose => pyruvate (module M00001, complete in this genome):
Step 1: alpha-D-Glucose => alpha-D-Glucose 6-phosphate. ATP + alpha-D-Glucose <=> ADP + alpha-D-Glucose 6-phosphate (R01786, EC 2.7.1.2). Catalysed by glucokinase: BKM78_09975, BKM78_13840.
Step 2: alpha-D-Glucose 6-phosphate <=> D-Fructose 6-phosphate (R13199, EC 5.3.1.9). Catalysed by glucose-6-phosphate isomerase: BKM78_10220.
Step 3: D-Fructose 6-phosphate => D-Fructose 1,6-bisphosphate. ATP + D-Fructose 6-phosphate <=> ADP + D-Fructose 1,6-bisphosphate (R00756, EC 2.7.1.11). Catalysed by 6-phosphofructokinase 1: BKM78_14790; ATP-dependent phosphofructokinase / diphosphate-dependent phosphofructokinase: BKM78_10280.
Step 4: D-Fructose 1,6-bisphosphate <=> Glycerone phosphate + D-Glyceraldehyde 3-phosphate (R01068, EC 4.1.2.13). Catalysed by fructose-bisphosphate aldolase, class I: BKM78_03065; fructose-bisphosphate aldolase, class II: BKM78_05620.
Step 5: Glycerone phosphate <=> D-Glyceraldehyde 3-phosphate. D-Glyceraldehyde 3-phosphate <=> Glycerone phosphate (R01015, EC 5.3.1.1). Catalysed by triosephosphate isomerase (TIM): BKM78_13195.
Step 6: D-Glyceraldehyde 3-phosphate <=> 3-Phospho-D-glyceroyl phosphate. D-Glyceraldehyde 3-phosphate + Orthophosphate + NAD+ <=> 3-Phospho-D-glyceroyl phosphate + NADH + H+ (R01061, EC 1.2.1.12). Catalysed by glyceraldehyde 3-phosphate dehydrogenase (phosphorylating): BKM78_13185.
Step 7: 3-Phospho-D-glyceroyl phosphate <=> 3-Phospho-D-glycerate. ATP + 3-Phospho-D-glycerate <=> ADP + 3-Phospho-D-glyceroyl phosphate (R01512, EC 2.7.2.3). Catalysed by phosphoglycerate kinase: BKM78_13190.
Step 8: 3-Phospho-D-glycerate <=> 2-Phospho-D-glycerate. 2-Phospho-D-glycerate <=> 3-Phospho-D-glycerate (R01518, EC 5.4.2.11). Catalysed by 2,3-bisphosphoglycerate-dependent phosphoglycerate mutase: BKM78_05325; 2,3-bisphosphoglycerate-dependent phosphoglycerate mutase: BKM78_01585, BKM78_05950.
Step 9: 2-Phospho-D-glycerate <=> Phosphoenolpyruvate. 2-Phospho-D-glycerate <=> Phosphoenolpyruvate + H2O (R00658, EC 4.2.1.11). Catalysed by enolase 1/2/3: BKM78_04745.
Step 10: Phosphoenolpyruvate => Pyruvate. ATP + Pyruvate <=> ADP + Phosphoenolpyruvate (R00200, EC 2.7.1.40). Catalysed by pyruvate kinase: BKM78_13010.

Gluconeogenesis, oxaloacetate => fructose-6P (module M00003, complete in this genome):
Step 1: Oxaloacetate => Phosphoenolpyruvate. GTP + Oxaloacetate <=> GDP + Phosphoenolpyruvate + CO2 (R00431, EC 4.1.1.32). Catalysed by phosphoenolpyruvate carboxykinase (GTP): BKM78_10070, BKM78_10580. Alternatively: ITP + Oxaloacetate <=> IDP + Phosphoenolpyruvate + CO2 (R00726, EC 4.1.1.32). Catalysed by phosphoenolpyruvate carboxykinase (GTP): BKM78_10070, BKM78_10580.
Step 2: Phosphoenolpyruvate <=> 2-Phospho-D-glycerate. Reaction R00658 (BKM78_04745), as in step 9 of module M00001.
Step 3: 2-Phospho-D-glycerate <=> 3-Phospho-D-glycerate. Reaction R01518 (BKM78_05325, BKM78_01585, BKM78_05950), as in step 8 of module M00001.
Step 4: 3-Phospho-D-glycerate <=> 3-Phospho-D-glyceroyl phosphate. Reaction R01512 (BKM78_13190), as in step 7 of module M00001.
Step 5: 3-Phospho-D-glyceroyl phosphate <=> D-Glyceraldehyde 3-phosphate. Reaction R01061 (BKM78_13185), as in step 6 of module M00001.
Step 6: D-Glyceraldehyde 3-phosphate <=> Glycerone phosphate. Reaction R01015 (BKM78_13195), as in step 5 of module M00001.
Step 7: Glycerone phosphate + D-Glyceraldehyde 3-phosphate <=> D-Fructose 1,6-bisphosphate. Reaction R01068 (BKM78_03065, BKM78_05620), as in step 4 of module M00001.
Step 8: D-Fructose 1,6-bisphosphate => D-Fructose 6-phosphate. D-Fructose 1,6-bisphosphate + H2O <=> D-Fructose 6-phosphate + Orthophosphate (R00762, EC 3.1.3.11). Catalysed by fructose-1,6-bisphosphatase I: BKM78_07930.

Pyruvate oxidation, pyruvate => acetyl-CoA (module M00307, complete in this genome):
Step 1: Pyruvate + Thiamin diphosphate => 2-(alpha-Hydroxyethyl)thiamine diphosphate. Pyruvate + Thiamin diphosphate <=> 2-(alpha-Hydroxyethyl)thiamine diphosphate + CO2 (R00014, EC 1.2.4.1). Catalysed by pyruvate dehydrogenase E1 component: BKM78_07690, BKM78_14780.
Step 2: 2-(alpha-Hydroxyethyl)thiamine diphosphate + Enzyme N6-(lipoyl)lysine <=> [Dihydrolipoyllysine-residue acetyltransferase] S-acetyldihydrolipoyllysine + Thiamin diphosphate (R03270, EC 1.2.4.1). Catalysed by pyruvate dehydrogenase E1 component: BKM78_07690, BKM78_14780.
Step 3: [Dihydrolipoyllysine-residue acetyltransferase] S-acetyldihydrolipoyllysine <=> Acetyl-CoA + Enzyme N6-(dihydrolipoyl)lysine. Acetyl-CoA + Enzyme N6-(dihydrolipoyl)lysine <=> CoA + [Dihydrolipoyllysine-residue acetyltransferase] S-acetyldihydrolipoyllysine (R02569, EC 2.3.1.12). Catalysed by pyruvate dehydrogenase E2 component (dihydrolipoyllysine-residue acetyltransferase): BKM78_05450, BKM78_12590.
Alternative to steps 1-3: Pyruvate => Acetyl-CoA. Pyruvate + CoA + NAD+ <=> Acetyl-CoA + CO2 + NADH + H+ (R00209, EC 1.2.1.104). Catalysed by pyruvate dehydrogenase E1 component: BKM78_07690, BKM78_14780; dihydrolipoyl dehydrogenase: BKM78_00575, BKM78_05445, BKM78_12595; pyruvate dehydrogenase E2 component (dihydrolipoyllysine-residue acetyltransferase): BKM78_05450, BKM78_12590. Alternatively: 2 Reduced ferredoxin + Acetyl-CoA + CO2 + 2 H+ <=> 2 Oxidized ferredoxin + Pyruvate + CoA (R01196, EC 1.2.7.1, 1.2.7.11). Catalysed by 2-oxoglutarate/2-oxoacid ferredoxin oxidoreductase subunit alpha: BKM78_11860; 2-oxoglutarate/2-oxoacid ferredoxin oxidoreductase subunit beta: BKM78_11855; pyruvate-ferredoxin/flavodoxin oxidoreductase: BKM78_02810, BKM78_03045, BKM78_05115. Alternatively: Pyruvate + CoA + Oxidized flavodoxin <=> Acetyl-CoA + CO2 + Reduced flavodoxin (R10866, EC 1.2.8.1). Catalysed by pyruvate-ferredoxin/flavodoxin oxidoreductase: BKM78_02810, BKM78_03045, BKM78_05115.
Step 4: Enzyme N6-(dihydrolipoyl)lysine <=> Enzyme N6-(lipoyl)lysine. Enzyme N6-(dihydrolipoyl)lysine + NAD+ <=> Enzyme N6-(lipoyl)lysine + NADH + H+ (R07618, EC 1.8.1.4). Catalysed by dihydrolipoyl dehydrogenase: BKM78_00575, BKM78_05445, BKM78_12595.

Further reactions:
alpha-D-Glucose <=> beta-D-Glucose (R01602, EC 5.1.3.3). Catalysed by aldose 1-epimerase: BKM78_01895.
beta-D-Glucose => beta-D-Glucose 6-phosphate. ATP + beta-D-Glucose <=> ADP + beta-D-Glucose 6-phosphate (R01600, EC 2.7.1.2). Catalysed by glucokinase: BKM78_09975, BKM78_13840.
alpha-D-Glucose 6-phosphate <=> beta-D-Glucose 6-phosphate (R02739, EC 5.1.3.15, 5.3.1.9). Catalysed by glucose-6-phosphate 1-epimerase: BKM78_04495; glucose-6-phosphate isomerase: BKM78_10220.
alpha-D-Glucose 6-phosphate <=> beta-D-Fructose 6-phosphate (R02740, EC 5.3.1.9). Catalysed by glucose-6-phosphate isomerase: BKM78_10220.
D-Fructose 6-phosphate <=> D-Fructose 1,6-bisphosphate. Diphosphate + D-Fructose 6-phosphate <=> Orthophosphate + D-Fructose 1,6-bisphosphate (R00764, EC 2.7.1.90). Catalysed by diphosphate-dependent phosphofructokinase: BKM78_00450; ATP-dependent phosphofructokinase / diphosphate-dependent phosphofructokinase: BKM78_10280.
Pyruvate <=> Phosphoenolpyruvate. ATP + Pyruvate + Orthophosphate <=> AMP + Phosphoenolpyruvate + Diphosphate (R00206, EC 2.7.9.1). Catalysed by pyruvate, orthophosphate dikinase: BKM78_07160.
(S)-Lactate <=> Pyruvate. (S)-Lactate + NAD+ <=> Pyruvate + NADH + H+ (R00703, EC 1.1.1.27). Catalysed by L-lactate dehydrogenase: BKM78_06000.
Ethanol <=> Acetaldehyde. Ethanol + NADP+ <=> Acetaldehyde + NADPH + H+ (R00746, EC 1.1.1.2). Catalysed by alcohol dehydrogenase (NADP+): BKM78_08645.
D-Glucose 1-phosphate <=> alpha-D-Glucose 6-phosphate (R00959, EC 5.4.2.2). Catalysed by phosphoglucomutase: BKM78_01280.
D-Glucose => alpha-D-Glucose 6-phosphate. Protein N(pi)-phospho-L-histidine + D-Glucose <=> Protein histidine + alpha-D-Glucose 6-phosphate (R02738, EC 2.7.1.199). Catalysed by sugar PTS system EIIA component: BKM78_00560.
Salicin => Salicin 6-phosphate. Protein N(pi)-phospho-L-histidine + Salicin <=> Protein histidine + Salicin 6-phosphate (R04394, EC 2.7.1.-). Catalysed by sugar PTS system EIIA component: BKM78_00560.
Salicin 6-phosphate => beta-D-Glucose 6-phosphate. Salicin 6-phosphate + H2O <=> Salicyl alcohol + beta-D-Glucose 6-phosphate (R05134, EC 3.2.1.86). Catalysed by 6-phospho-beta-glucosidase: BKM78_12285.
Arbutin => Arbutin 6-phosphate. Protein N(pi)-phospho-L-histidine + Arbutin <=> Protein histidine + Arbutin 6-phosphate (R05132, EC 2.7.1.-). Catalysed by sugar PTS system EIIA component: BKM78_00560.
Arbutin 6-phosphate => beta-D-Glucose 6-phosphate. Arbutin 6-phosphate + H2O <=> Hydroquinone + beta-D-Glucose 6-phosphate (R05133, EC 3.2.1.86). Catalysed by 6-phospho-beta-glucosidase: BKM78_12285.

Modules complete in this genome:
Glycolysis, core module involving three-carbon compounds (M00002)
Gluconeogenesis, oxaloacetate => fructose-6P (M00003)
Glycolysis (Embden-Meyerhof pathway), glucose => pyruvate (M00001)
Pyruvate oxidation, pyruvate => acetyl-CoA (M00307)
